A KEGG organism pathway
Organism: Xanthomonas citri subsp. citri 306 (Prokaryotes > Bacteria > other Gammaproteobacteria > Xanthomonas)
Projected from a reference pathway through KEGG orthologs, so not all of it need apply to this organism.

Interactions and regulation (reference wiring, genes placed by orthology):
  J151_02059 [cheA]/J151_02087 [cheA]/J151_03048 [cheA] activates J151_02060 [cheY]/J151_02089 [cheY]/J151_03461 [cheY], J151_01422 [cheB] group (J151_01422 [cheB], J151_02044 [cheB], J151_03053 [cheB], J151_03910 [cheBR]) and J151_02144 [cheV] by phosphorylation.
  J151_01422 [cheB] group activates and inhibits J151_00734 [mcp] group (J151_00734 [mcp], J151_01819 [mcp], J151_01900 [mcp], J151_02047 [mcp], J151_02048 [mcp], J151_02049 [mcp], J151_02050 [mcp], J151_02051 [mcp], J151_02052 [mcp], J151_02053 [mcp], J151_02055 [mcp], J151_02056 [mcp], J151_02058 [mcp], J151_02153 [mcp], J151_02328 [mcp], J151_02624 [mcp], J151_03049 [mcp], J151_03313 [mcp], J151_03398 [mcp], J151_03635 [mcp], J151_03948 [mcp]) by demethylation.
  J151_00734 [mcp] group activates the complex of J151_02062 [cheW]/J151_02623 [cheW]/J151_03050 [cheW] + J151_02059 [cheA]/J151_02087 [cheA]/J151_03048 [cheA].
  J151_02060 [cheY]/J151_02089 [cheY]/J151_03461 [cheY] acts indirectly on the complex of J151_02103 [fliN] + J151_02104 [fliM] + J151_02110 [fliG].
  The complex of J151_02103 [fliN] + J151_02104 [fliM] + J151_02110 [fliG] acts indirectly on the complex of J151_02065 [motA]/J151_03878 [motA] + J151_02064 [motB]/J151_03879 [motB].
  J151_02045 [cheD] activates J151_00734 [mcp] group.
  J151_01423 [cheR] group (J151_01423 [cheR], J151_02046 [cheR], J151_03052 [cheR], J151_03910 [cheBR]) activates and inhibits J151_00734 [mcp] group by methylation.
  J151_02088 [cheZ] inhibits J151_02060 [cheY]/J151_02089 [cheY]/J151_03461 [cheY] by dephosphorylation.
  J151_02103 [fliN] inhibits J151_02060 [cheY]/J151_02089 [cheY]/J151_03461 [cheY] by dephosphorylation.

Genes:
  J151_00734: methyl-accepting chemotaxis sensory transducer with Cache sensor [K03406]
  J151_01819: methyl-accepting chemotaxis protein [K03406]
  J151_01900: methyl-accepting chemotaxis sensory transducer with Pas/Pac sensor [K03406]
  J151_02047: methyl-accepting chemotaxis protein [K03406]
  J151_02048: methyl-accepting chemotaxis protein [K03406]
  J151_02049: methyl-accepting chemotaxis protein [K03406]
  J151_02050: methyl-accepting chemotaxis protein [K03406]
  J151_02051: methyl-accepting chemotaxis protein [K03406]
  J151_02052: methyl-accepting chemotaxis protein [K03406]
  J151_02053: methyl-accepting chemotaxis protein [K03406]
  J151_02055: methyl-accepting chemotaxis sensory transducer with Cache sensor [K03406]
  J151_02056: methyl-accepting chemotaxis sensory transducer with Cache sensor [K03406]
  J151_02058: methyl-accepting chemotaxis protein [K03406]
  J151_02153: hypothetical protein [K03406]
  J151_02328: HAMP domain protein [K03406]
  J151_02624: methyl-accepting chemotaxis protein [K03406]
  J151_03049: methyl-accepting chemotaxis protein [K03406]
  J151_03313: methyl-accepting chemotaxis protein [K03406]
  J151_03398: methyl-accepting chemotaxis protein [K03406]
  J151_03635: hypothetical protein [K03406]
  J151_03948: methyl-accepting chemotaxis protein [K03406]
  J151_02059: chemotaxis protein histidine kinase-like protein [K03407; EC 2.7.13.3]
  J151_02087: chemotaxis protein histidine kinase-like protein [K03407; EC 2.7.13.3]
  J151_03048: chemotaxis protein histidine kinase-like protein [K03407; EC 2.7.13.3]
  J151_02062: chemotaxis signal transduction protein [K03408]
  J151_02623: chemotaxis signal transduction protein [K03408]
  J151_03050: chemotaxis signal transduction protein [K03408]
  J151_02060: hypothetical protein [K03413]
  J151_02089: hypothetical protein [K03413]
  J151_03461: hypothetical protein [K03413]
  J151_02088: chemotaxis protein [K03414]
  J151_01422: hypothetical protein [K03412; EC 3.1.1.61, 3.5.1.44]
  J151_02044: chemotaxis response regulator containing a CheY-like receiver domain and a methylesterase domain [K03412; EC 3.1.1.61, 3.5.1.44]
  J151_03053: chemotaxis response regulator containing a CheY-like receiver domain and a methylesterase domain [K03412; EC 3.1.1.61, 3.5.1.44]
  J151_03910: methylase of chemotaxis methyl-accepting protein [K13924; EC 2.1.1.80, 3.1.1.61]
  J151_02144: chemotaxis signal transduction protein [K03415]
  J151_02045: chemotaxis protein [K03411; EC 3.5.1.44]
  J151_01423: methylase of chemotaxis methyl-accepting protein [K00575; EC 2.1.1.80]
  J151_02046: methylase of chemotaxis methyl-accepting protein [K00575; EC 2.1.1.80]
  J151_03052: methylase of chemotaxis methyl-accepting protein [K00575; EC 2.1.1.80]
  J151_02110: flagellar motor switch protein [K02410]
  J151_02104: flagellar motor switch protein [K02416]
  J151_02103: hypothetical protein [K02417]
  J151_02065: flagellar motor component [K02556]
  J151_03878: flagellar motor component [K02556]
  J151_02064: flagellar motor protein [K02557]
  J151_03879: flagellar motor protein [K02557]

This pathway is Bacterial chemotaxis - Xanthomonas citri subsp. citri 306.
KEGG pathway xct02030
Class: Cellular Processes > Cell motility
